Organism: Buchnera aphidicola (Thelaxes californica). Proteins placed by automatic annotation (unreviewed entries).

Sub-pathway: heme O from protoheme
Step 1 of 1: heme o synthase (EC 2.5.1.141). Genes: cyoE (D9V80_01810, A0A4D6YBY8)
  heme b + (2E,6E)-farnesyl diphosphate + H2O = Fe(II)-heme o + diphosphate [RHEA:28070]

Pathway: heme O biosynthesis (porphyrin-containing compound metabolism) in Buchnera aphidicola (Thelaxes californica).
